# Lipid metabolism > phytosterol metabolism > plant sterol pathway > sterol delta14 reductase

Organism: Spirodela polyrhiza
Source: MapMan bin assignment (MapMan store resource 545)

Genes assigned to this bin (1):
- spipo13g0001100

Identifier: 5.5.1.3
Parent bin: Lipid metabolism > phytosterol metabolism > plant sterol pathway
